External stimuli response > pathogen > pattern-triggered immunity (PTI) network > fungal elicitor response > protein kinase (PBL27/RLCK185)
Sorghum bicolor, MapMan bin assignment (PLAZA 5.0)

Identifier: 26.9.1.2.3
Parent bin: External stimuli response > pathogen > pattern-triggered immunity (PTI) network > fungal elicitor response

Genes assigned to this bin (6):
LOC8056791, LOC8071855, LOC8077533, LOC8077667, LOC8077919, LOC8078517
